Novobiocin biosynthesis - Pasteurella dagmatis
KEGG pathway pdag00401
Organism: Pasteurella dagmatis (Prokaryotes > Bacteria > other Gammaproteobacteria > Pasteurella)
The steps and any description are KEGG's general ones. This genome's genes are matched to them by orthology.
Class: Metabolism > Biosynthesis of other secondary metabolites

Reactions:
- L-Tyrosine <=> 3-(4-Hydroxyphenyl)pyruvate. L-Tyrosine + 2-Oxoglutarate <=> 3-(4-Hydroxyphenyl)pyruvate + L-Glutamate (R00734, EC 2.6.1.1, 2.6.1.9). Catalysed by aspartate aminotransferase: aspC (4362423_00759); histidinol-phosphate aminotransferase: hisC1 (4362423_01128), hisC2 (4362423_02109).
- Prephenate => 3-(4-Hydroxyphenyl)pyruvate. Prephenate + NAD+ <=> 3-(4-Hydroxyphenyl)pyruvate + CO2 + NADH + H+ (R01728, EC 1.3.1.12). Catalysed by chorismate mutase / prephenate dehydrogenase: tyrA (4362423_00718).
